EMBL GEMs Gramella flava JLT2011: Reactions with no subsystem
Organism: Gramella flava JLT2011
27 reactions and 17 genes.

- NAD+ + 1-Propanol <-> H+ + NADH + Propanal in the cytosol. Alcohol dehydrogenase (propanol) (EC 1.1.1.202), no gene assigned.
- Arsenate + Reduced thioredoxin -> Arsenite + H2O + Oxidized thioredoxin in the cytosol. Arsenate reductase (thioredoxin) (EC 1.20.4.4), encoded by WP_083643642.1.
- O-Acetyl-L-serine + Thiosulfate -> Acetate + S-Sulfo-L-cysteine in the cytosol. CYSS2 (EC 2.5.1.47), encoded by WP_083645532.1.
- L-Glutamate + Mercaptopyruvate -> 2-Oxoglutarate + L-Cysteine in the cytosol. Cysteine transaminase irreversible (EC 2.6.1.3), no gene assigned.
- 0.000215957 10-Formyltetrahydrofolate + 0.497466 L-Alanine + 0.000215957 S-Adenosyl-L-methionine + 0.286451 L-Arginine + 0.233442 L-Asparagine + 0.233442 L-Aspartate + 52.4155 ATP + 0.00504062 Calcium + 0.00504062 Chloride + 0.000557809 CoA + 9.68419e-05 Co2+ + 0.129292 CTP + 0.000686609 Cu2+ + 0.0886878 L-Cysteine + 0.0253397 DATP + 0.0261638 DCTP + 0.0261638 DGTP + 0.0253397 DTTP + 0.000215957 FAD + 0.00650293 Fe2+ + 0.00756142 Fe3+ + 0.254849 L-Glutamine + 0.254849 L-Glutamate + 0.59329 Glycine + 0.208303 GTP + 47.0666 H2O + 0.0917461 L-Histidine + 0.281354 L-Isoleucine + 0.189029 Potassium + 0.436303 L-Leucine + 0.332324 L-Lysine + 0.148832 L-Methionine + 0.00840103 Magnesium + 0.000215957 5,10-Methylenetetrahydrofolate + 0.000669178 Mn2+ + 9.68419e-05 Menaquinol 8 + 0.00177318 NAD+ + 0.000432883 NADP+ + 0.179414 L-Phenylalanine + 0.214074 L-Proline + 0.000215957 Pyridoxal 5'-phosphate + 0.000215957 Riboflavin + 0.208977 L-Serine + 0.004201 Sulfate + 0.000215957 5,6,7,8-Tetrahydrofolate + 0.000215957 Thiamine diphosphate + 0.245675 L-Threonine + 0.0550478 L-Tryptophan + 0.133541 L-Tyrosine + 0.0968419 Undecaprenyl-diphospho-N-acetylmuramoyl-(N-acetylglucosamine)-L-ala-D-glu-meso-2,6-diaminopimeloyl-D-ala-D-ala + 0.139553 UTP + 0.409798 L-Valine + 0.000330231 Zinc -> 52.2462 ADP + 52.2462 H+ + 52.242 Phosphate + 0.749462 Diphosphate in the cytosol. Biomass reaction, no gene assigned.
- (S)-3-Hydroxydodecanoyl-CoA <-> H2O + Trans Dodec 2 enoyl CoA in the cytosol. 3 hydroxyacyl CoA dehydratase  3 hydroxydodecanoyl CoA, encoded by WP_083646010.1.
- Acetoacetyl-CoA + H+ + NADH <-> NAD+ + S 3 Hydroxybutyryl CoA in the cytosol. 3 hydroxyacyl CoA dehydrogenase  acetoacetyl CoA, encoded by WP_083642983.1 or WP_083645288.1.
- S 3 Hydroxybutyryl CoA <-> Crotonoyl-CoA + H2O in the cytosol. 3 hydroxyacyl CoA dehydratase  3 hydroxybutanoyl CoA, encoded by WP_083646010.1.
- 5-Formamido-1-(5-phospho-D-ribosyl)imidazole-4-carboxamide -> H2O + IMP in the cytosol. IMP cyclohydrolase (EC 3.5.4.10), encoded by WP_083643563.1.
- (S)-2-Acetolactate + H+ + NADPH -> (R)-2,3-Dihydroxy-3-methylbutanoate + NADP+ in the cytosol. Acetohydroxy acid isomeroreductase (EC 1.1.1.86), encoded by WP_083642637.1.
- 3-Oxohexanoyl-CoA + CoA -> Acetyl-CoA + Butanoyl-CoA in the cytosol. 3-ketoacyl-CoA thiolase (EC 2.3.1.9), encoded by WP_083645719.1.
- Acetoacetyl-CoA + Acetyl-CoA + H2O -> CoA + H+ + Hydroxymethylglutaryl CoA in the cytosol. Hydroxymethylglutaryl CoA synthase (ir) (EC 2.3.3.10), no gene assigned.
- 2 H+ + 2 NADPH + Hydroxymethylglutaryl CoA -> CoA + 2 NADP+ + R Mevalonate in the cytosol. Hydroxymethylglutaryl CoA reductase (ir) (EC 1.1.1.34), encoded by WP_083643577.1.
- 3-Oxooctanoyl-CoA + CoA -> Acetyl-CoA + Hexanoyl-CoA (n-C6:0CoA) in the cytosol. 3-ketoacyl-CoA thiolase (EC 2.3.1.9), encoded by WP_083645719.1.
- 3-Oxodecanoyl-CoA + CoA -> Acetyl-CoA + Octanoyl-CoA (n-C8:0CoA) in the cytosol. 3-ketoacyl-CoA thiolase (EC 2.3.1.9), encoded by WP_083645719.1.
- 3-Oxododecanoyl-CoA + CoA -> Acetyl-CoA + Decanoyl-CoA (n-C10:0CoA) in the cytosol. 3-ketoacyl-CoA thiolase (EC 2.3.1.9), encoded by WP_083645719.1.
- 3-Oxotetradecanoyl-CoA + CoA -> Acetyl-CoA + Dodecanoyl-CoA (n-C12:0CoA) in the cytosol. 3-ketoacyl-CoA thiolase (EC 2.3.1.9), encoded by WP_083645719.1.
- 3-Oxohexadecanoyl-CoA + CoA -> Acetyl-CoA + Tetradecanoyl-CoA (n-C14:0CoA) in the cytosol. 3-ketoacyl-CoA thiolase (EC 2.3.1.9), encoded by WP_083645719.1.
- Nicotinate D-ribonucleotide + Diphosphate <-> H+ + Nicotinate + 5-Phospho-alpha-D-ribose 1-diphosphate in the cytosol. Nicotinate phosphoribosyltransferase, encoded by WP_083643815.1.
- 3-Phospho-D-glyceroyl phosphate + ADP <-> 3-Phospho-D-glycerate + ATP in the cytosol. Phosphoglycerate kinase, encoded by WP_083643902.1.
- 3-Phospho-D-glycerate <-> D-Glycerate 2-phosphate in the cytosol. Phosphoglycerate mutase (EC 5.4.2.12), encoded by WP_083644662.1.
- D-Glucose 6-phosphate + H2O -> D-Glucose + Phosphate in the cytosol. PPGKr (EC 3.1.3.9), encoded by WP_083643152.1.
- D-Fructose -> D-Glucose in the cytosol. Xylose isomerase (EC 5.3.1.5), encoded by WP_083642883.1.
- H+ + NADH + Ammonium + Pyruvate -> L-Alanine + H2O + NAD+ in the cytosol. L-alanine dehydrogenase (EC 1.4.1.1), encoded by WP_083643688.1.
- H2O + L Cystathionine -> 2-Oxobutanoate + L-Cysteine + Ammonium in the cytosol. Cystathionine g lyase, encoded by WP_083644069.1.
- H2O + L Cystathionine -> L-Homocysteine + Ammonium + Pyruvate in the cytosol. Cystathionine b lyase, encoded by WP_083645021.1.
- L-Homocysteine + L-Serine -> H2O + L Cystathionine in the cytosol. Cystathionine b synthase, no gene assigned.